Tetrahydrofolate biosynthesis in Caldimonas caldifontis

Class: Cofactor biosynthesis. Proteins placed by automatic annotation (unreviewed entries).

Sub-pathway: 7,8-dihydrofolate from 2-amino-4-hydroxy-6-hydroxymethyl-7,8-dihydropteridine diphosphate and 4-aminobenzoate
Step 1 of 2: dihydropteroate synthase (EC 2.5.1.15). Genes: folP (C1704_02280, A0A2S5SY63)
  (7,8-dihydropterin-6-yl)methyl diphosphate + 4-aminobenzoate = 7,8-dihydropteroate + diphosphate [RHEA:19949]
Step 2 of 2: tetrahydrofolate synthase (EC 6.3.2.17); dihydrofolate synthase (EC 6.3.2.12). Genes: C1704_02490 (A0A2S5SYE1)
  (6S)-5,6,7,8-tetrahydrofolyl-(gamma-L-Glu)(n) + L-glutamate + ATP = (6S)-5,6,7,8-tetrahydrofolyl-(gamma-L-Glu)(n+1) + ADP + phosphate + H(+) [RHEA:10580]
  7,8-dihydropteroate + L-glutamate + ATP = 7,8-dihydrofolate + ADP + phosphate + H(+) [RHEA:23584]
  (6R)-5,10-methylenetetrahydrofolyl-(gamma-L-Glu)(n) + L-glutamate + ATP = (6R)-5,10-methylenetetrahydrofolyl-(gamma-L-Glu)(n+1) + ADP + phosphate + H(+) [RHEA:51912]
  10-formyltetrahydrofolyl-(gamma-L-Glu)(n) + L-glutamate + ATP = 10-formyltetrahydrofolyl-(gamma-L-Glu)(n+1) + ADP + phosphate + H(+) [RHEA:51904]

Sub-pathway: 5,6,7,8-tetrahydrofolate from 7,8-dihydrofolate
Step 1 of 1: dihydrofolate reductase (EC 1.5.1.3). Genes: C1704_05740 (A0A2S5SW55)
  (6S)-5,6,7,8-tetrahydrofolate + NADP(+) = 7,8-dihydrofolate + NADPH + H(+) [RHEA:15009]

Not placed at a step:
Other members. Genes: folK (C1704_14485, A0A2S5SSC1)
